MapMan bin: Clade-specific metabolism > Brassicaceae
Species: Fragaria vesca
Database: MapMan bin assignment (PLAZA 5.0)
Identifier: 30.1
Parent bin: Clade-specific metabolism
Child terms with annotated genes: Clade-specific metabolism > Brassicaceae > glucosinolate biosynthesis (9); Clade-specific metabolism > Brassicaceae > glucosinolate degradation (1)

Clade-specific metabolism > Brassicaceae > glucosinolate biosynthesis (9):
FvH4_2g04971 FvH4_1g27440 FvH4_1g23550 FvH4_5g19250 FvH4_7g12720 FvH4_6g38760 FvH4_2g11460 FvH4_1g27450 FvH4_4g04720

Clade-specific metabolism > Brassicaceae > glucosinolate degradation (1):
FvH4_3g25810
